Creatine biosynthesis in Moschus moschiferus

Class: Amine and polyamine biosynthesis. Proteins placed by automatic annotation (unreviewed entries).

Sub-pathway: creatine from L-arginine and glycine
Step 1 of 2: glycine amidinotransferase (EC 2.1.4.1). Genes: GATM (A0A8C6DSU2)
  L-arginine + glycine = guanidinoacetate + L-ornithine [RHEA:13201]
  taurine + L-arginine = taurocyamine + L-ornithine [RHEA:75947]
  beta-alanine + L-arginine = 3-guanidinopropanoate + L-ornithine [RHEA:75943]
  4-aminobutanoate + L-arginine = 4-guanidinobutanoate + L-ornithine [RHEA:75939]
Step 2 of 2: guanidinoacetate N-methyltransferase (EC 2.1.1.2). Genes: GAMT (A0A8C6EA02)
  guanidinoacetate + S-adenosyl-L-methionine = creatine + S-adenosyl-L-homocysteine + H(+) [RHEA:10656]
